Glycerolipid metabolism in unclassified Clostridiales 1 (metagenomic species pangenome msp_1210)
Subsystem of Gut microbiome atlas model msp_1210, a genome-scale metabolic model of unclassified Clostridiales 1 (metagenomic species pangenome msp_1210). It holds 12 reactions.
The model file names no subsystems; reactions are grouped by the subsystem or pathway that their identifiers have in BiGG, VMH, KEGG or MetaCyc, so a group may be only a fragment of its pathway.

reaction | equation | compartment | EC | gene rule | PMID
rxn00744: ATP:glycerone phosphotransferase | ATP + Glycerone => ADP + Glycerone-phosphate | cytosol | 2.7.1.29 | - | -
rxn00762: Glycerol:NAD+ oxidoreductase | NADH + H+ + Glycerone => NAD + Glycerol | cytosol | 1.1.1.6 | - | -
rxn00763: Glycerol:NAD+ oxidoreductase | NADH + H+ + D-Glyceraldehyde => NAD + Glycerol | cytosol | 1.1.1.1, 1.1.1.2, 1.1.1.21, 1.1.1.72 | - | -
rxn00765: Glycerol:NADP+ oxidoreductase | NADPH + H+ + D-Glyceraldehyde => NADP + Glycerol | cytosol | 1.1.1.1, 1.1.1.2, 1.1.1.21, 1.1.1.72 | - | -
rxn05901: acyl-CoA:sn-glycerol-3-phosphate 1-O-acyltransferase | Glycerol-3-phosphate + Acyl-CoA => CoA + 1-Acyl-sn-glycerol 3-phosphate | cytosol | 2.3.1.15 | - | -
rxn06140: 1-acylglycerol-3-phosphate O-acyltransferase | 1-Acyl-sn-glycerol 3-phosphate + Acyl-CoA => CoA + 1,2-diacyl-sn-glycerol 3-phosphate | cytosol | 2.3.1.51 | - | -
rxn06139: ATP:1,2-diacylglycerol 3-phosphotransferase | ATP + 1,2-Diacyl-sn-glycerol => ADP + 1,2-diacyl-sn-glycerol 3-phosphate | cytosol | 2.7.1.107 | - | -
rxn06217: 1,2-Diacyl-sn-glycerol acylhydrolase | H2O + 1,2-Diacyl-sn-glycerol => Carboxylic acid + H+ + Glyceride | cytosol | 3.1.1.3, 3.1.1.79 | - | -
rxn00983: Glycerol-ester acylhydrolase | H2O + Glyceride => Carboxylic acid + H+ + Glycerol | cytosol | 3.1.1.23, 3.1.1.79 | - | -
rxn06219: UDPglucose:1,2-diacylglycerol 3-D-glucosyltransferase | UDP-glucose + 1,2-Diacyl-sn-glycerol <=> UDP + Glcbeta1->3acyl2Gro | cytosol | 2.4.1.157 | - | -
rxn06671: Diglucosyl diacylglycerol synthase | UDP-glucose + Glcbeta1->3acyl2Gro <=> UDP + Diglucosyl-diacylglycerol | cytosol | 2.4.1.- | - | -
rxn11609: Digalactosyl-diacylglycerol galactohydrolase | H2O + DGDG => Galactose + MGDG | cytosol | 3.2.1.22 | - | -